A KEGG organism pathway
Organism: Pectobacterium peruviense (Prokaryotes > Bacteria > Enterobacteria > Pectobacterium)
Genes are placed on KEGG's reference pathway by orthology. The organism may not use every step.

[Genes]
* gapA (DUT67_11260): (GenBank) glyceraldehyde-3-phosphate dehydrogenase [K00134; EC 1.2.1.12]

The pathway described above: Pathogenic Escherichia coli infection - Pectobacterium peruviense
KEGG pathway ppeu05130
Class: Human Diseases > Infectious disease: bacterial

Enteropathogenic E. coli (EPEC) and enterohemorrhagic E. coli (EHEC) are closely related pathogenic strains of Escherichia coli. The hallmark of EPEC/EHEC infections is induction of attaching and effacing (A/E) lesions that damage intestinal epithelial cells. The capacity to form A/E lesions is encoded mainly by the locus of enterocyte effacement (LEE) pathogenicity island. Tir, Map, EspF, EspG are known LEE-encoded effector proteins secreted via the type III secretion system, which is also LEE-encoded, into the host cell. EPEC and EHEC Tir's link the extracellular bacterium to the cell cytoskeleton. Map and EspF are involved in mitochondrion membrane permeabilization. EspG interacts with tubulins and stimulates microtubule destabilization. LEE-encoded adhesin or intimin (Eae) is exported via the general secretory pathway to the periplasm, where it is inserted into the outer membrane. In addition to Tir, two potential host cell-carried intimin receptors, beta1 integrin (ITGB1) and nucleolin (NCL), have so far been identified. The distinguishing feature of EHEC is the elaboration of Shiga-like toxin (Stx). Stx cleaves ribosomal RNA, thereby disrupting protein synthesis and killing the intoxicated epithelial or endothelial cells.
